One subsystem of EMBL GEMs Sphaerobacter thermophilus DSM 20745, a genome-scale metabolic model of Sphaerobacter thermophilus DSM 20745: 3 reactions and 1 gene.
The model file names no subsystems; reactions are grouped by the subsystem or pathway that their identifiers have in BiGG, VMH, KEGG or MetaCyc, so a group may be only a fragment of its pathway.

1. Betaine-aldehyde dehydrogenase, EC 1.2.1.8
   Betaine aldehyde + H2O + NAD+ → Glycine betaine + 2 H+ + NADH  (cytosol)
   Genes: WP_012870845.1

2. Betaine-homocysteine S-methyltransferase, EC 2.1.1.5
   Glycine betaine + L-Homocysteine → L-Methionine + N,N-Dimethylglycine  (cytosol)

3. DMGDH
   FAD + H2O + N,N-Dimethylglycine ⇌ FADH2 + Formaldehyde + Sarcosine  (cytosol)

Subsystem: Glycine, serine and threonine metabolism